Organism: Arabidopsis thaliana
Source: MapMan bin assignment (MapMan store resource 532)

Genes assigned to this bin (1):
- ATERDJ3A (DNAJ heat shock N-terminal domain-containing protein)

MapMan bin: Protein homeostasis > protein quality control > ER Quality Control (ERQC) machinery > BiP chaperone system > co-chaperone (ERdj3a)
Identifier: 19.1.1.2.2
Parent bin: Protein homeostasis > protein quality control > ER Quality Control (ERQC) machinery > BiP chaperone system
